Minicystis-rosea (paromita98/RECONSTRUCTION-OF-GENOME-SCALE-METABOLIC-MODEL): phosphopantothenate biosynthesis III (archaebacteria)
Organism: Minicystis rosea
4 reactions and 3 genes.

reaction | equation | compartment | EC | gene rule | PMID
2-dehydropantoate formaldehyde-lyase (3-methyl-2-oxobutanoate-forming) | Formaldehyde + 3-Methyl-2-oxobutanoate => 2-Dehydropantoate | cytosol | 2.1.2.11 | NZ_CP016211_1_12745943_12745176 | -
5,10-Methylenetetrahydrofolate:3-methyl-2-oxobutanoate hydroxymethyltransferase | H2O + 5-10-Methylenetetrahydrofolate + 3-Methyl-2-oxobutanoate <=> Tetrahydrofolate + 2-Dehydropantoate | cytosol | 2.1.2.11 | NZ_CP016211_1_12745943_12745176 | -
(R)-Pantoate:NADP+ 2-oxidoreductase | NADP + Pantoate <=> H+ + NADPH + 2-Dehydropantoate | cytosol | 1.1.1.169 | NZ_CP016211_1_9429298_9430269 | -
(R)-4-phosphopantoate:beta-alanine ligase (AMP-forming) | ATP + beta-Alanine + (2R)-2-hydroxy-3,3-dimethyl-4-(phosphonatooxy)butanoate => 2 H+ + AMP + PPi + 4-phosphopantothenate | cytosol | 6.3.2.36 | NZ_CP016211_1_8153809_8154591 | -

Genes: NZ_CP016211_1_12745943_12745176, NZ_CP016211_1_9429298_9430269, NZ_CP016211_1_8153809_8154591